Betaine biosynthesis via choline pathway in Plenodomus lingam JN3

Class: Amine and polyamine biosynthesis. Proteins placed by automatic annotation (unreviewed entries).

Sub-pathway: betaine aldehyde from choline (monooxygenase route)
Step 1 of 1: choline monooxygenase (EC 1.14.15.7). Genes: LEMA_P108340.1 (E4ZYP3)
  choline + 2 reduced [2Fe-2S]-[ferredoxin] + O2 + 2 H(+) = betaine aldehyde hydrate + 2 oxidized [2Fe-2S]-[ferredoxin] + H2O [RHEA:17769]
